A KEGG organism pathway
Organism: Streptomyces chengbuensis (Prokaryotes > Bacteria > Actinomycetota > Streptomyces)
Genes are placed on KEGG's reference pathway by orthology. The organism may not use every step.

Reactions
- L-Asparaginyl-tRNA(Asn) => L-Aspartyl-tRNA(Asn). L-Asparaginyl-tRNA(Asn) + L-Glutamate + Orthophosphate + ADP <=> L-Aspartyl-tRNA(Asn) + L-Glutamine + ATP + H2O (R04212, EC 6.3.5.6). Catalysed by aspartyl-tRNA(Asn)/glutamyl-tRNA(Gln) amidotransferase subunit A: QRN89_12640, gatA (QRN89_24570); aspartyl-tRNA(Asn)/glutamyl-tRNA(Gln) amidotransferase subunit B: gatB (QRN89_24580); aspartyl-tRNA(Asn)/glutamyl-tRNA(Gln) amidotransferase subunit C: gatC (QRN89_24565).
- Glutaminyl-tRNA => L-Glutamyl-tRNA(Gln). Glutaminyl-tRNA + L-Glutamate + Orthophosphate + ADP <=> L-Glutamyl-tRNA(Gln) + L-Glutamine + ATP + H2O (R03905, EC 6.3.5.7). Catalysed by aspartyl-tRNA(Asn)/glutamyl-tRNA(Gln) amidotransferase subunit A: QRN89_12640, gatA; aspartyl-tRNA(Asn)/glutamyl-tRNA(Gln) amidotransferase subunit B: gatB; aspartyl-tRNA(Asn)/glutamyl-tRNA(Gln) amidotransferase subunit C: gatC.
- L-Glutamate => L-Glutamyl-tRNA(Glu). tRNA(Glu) + L-Glutamate + ATP <=> L-Glutamyl-tRNA(Glu) + Diphosphate + AMP (R05578, EC 6.1.1.17). Catalysed by glutamyl-tRNA synthetase: gltX (QRN89_24850).

Other genes on the map
- QRN89_11515: tRNA-Ala [K14218]
- QRN89_11525: tRNA-Ala [K14218]
- QRN89_14485: tRNA-Ala [K14218]
- QRN89_17755: tRNA-Ala [K14218]
- QRN89_12100: tRNA-Arg [K14219]
- QRN89_14650: tRNA-Arg [K14219]
- QRN89_17120: tRNA-Arg [K14219]
- QRN89_23800: tRNA-Arg [K14219]
- QRN89_11015: tRNA-Asn [K14220]
- QRN89_11020: tRNA-Asn [K14220]
- QRN89_16695: tRNA-Asp [K14221]
- QRN89_16735: tRNA-Asp [K14221]
- QRN89_05785: tRNA-Cys [K14222]
- QRN89_13220: tRNA-Cys [K14222]
- QRN89_14210: tRNA-Gln [K14223]
- QRN89_24860: tRNA-Gln [K14223]
- QRN89_24875: tRNA-Gln [K14223]
- QRN89_16690: tRNA-Glu [K14224]
- QRN89_24865: tRNA-Glu [K14224]
- QRN89_24870: tRNA-Glu [K14224]
- QRN89_24880: tRNA-Glu [K14224]
- QRN89_05780: tRNA-Gly [K14225]
- QRN89_11780: tRNA-Gly [K14225]
- QRN89_16820: tRNA-Gly [K14225]
- QRN89_16825: tRNA-Gly [K14225]
- QRN89_16850: tRNA-Gly [K14225]
- QRN89_18635: tRNA-Gly [K14225]
- QRN89_12505: tRNA-His [K14226]
- QRN89_17725: tRNA-Ile [K14227]
- QRN89_06490: tRNA-Leu [K14228]
- QRN89_08180: tRNA-Leu [K14228]
- QRN89_13000: tRNA-Leu [K14228]
- QRN89_14010: tRNA-Leu [K14228]
- QRN89_17845: tRNA-Leu [K14228]
- QRN89_29155: tRNA-Leu [K14228]
- QRN89_12600: tRNA-Lys [K14229]
- QRN89_12675: tRNA-Lys [K14229]
- QRN89_12710: tRNA-Lys [K14229]
- QRN89_16645: tRNA-Lys [K14229]
- QRN89_11010: tRNA-Ile [K14230]
- QRN89_16635: tRNA-Met [K14230]
- QRN89_20555: tRNA-Met [K14230]
- QRN89_22940: tRNA-Met [K14230]
- QRN89_22950: tRNA-Met [K14230]
- QRN89_34130: tRNA-Met [K14230]
- QRN89_16700: tRNA-Phe [K14231]
- QRN89_11775: tRNA-Pro [K14232]
- QRN89_19015: tRNA-Pro [K14232]
- QRN89_31340: tRNA-Pro [K14232]
- QRN89_31395: tRNA-Pro [K14232]
- QRN89_16885: tRNA-Ser [K14233]
- QRN89_17025: tRNA-Ser [K14233]
- QRN89_17125: tRNA-Ser [K14233]
- QRN89_17200: tRNA-Ser [K14233]
- QRN89_17300: tRNA-Ser [K14233]
- QRN89_16010: tRNA-Thr [K14234]
- QRN89_19240: tRNA-Thr [K14234]
- QRN89_20550: tRNA-Thr [K14234]
- QRN89_25680: tRNA-Thr [K14234]
- QRN89_20590: tRNA-Trp [K14235]
- QRN89_20505: tRNA-Tyr [K14236]
- QRN89_05720: tRNA-Val [K14237]
- QRN89_05730: tRNA-Val [K14237]
- QRN89_05790: tRNA-Val [K14237]
- QRN89_05795: tRNA-Val [K14237]
- QRN89_05800: tRNA-Val [K14237]
- QRN89_10710: tRNA-Val [K14237]
- QRN89_34180: tRNA-Sec [K14238]

This pathway is Aminoacyl-tRNA biosynthesis - Streptomyces chengbuensis.
KEGG pathway sche00970
Class: Genetic Information Processing > Translation
